# Apoptosis - multiple species - Lucilia sericata (common green bottle fly)
KEGG pathway lsq04215
Organism: Lucilia sericata (common green bottle fly) (Eukaryotes > Animals > Insects > Diptera)
The steps and any description are KEGG's general ones. This genome's genes are matched to them by orthology.
Class: Cellular Processes > Cell growth and death

Apoptosis is an evolutionarily conserved process used by multicellular organisms to developmentally regulate cell number or to eliminate cells that are potentially detrimental to the organism. The major players are caspases, caspase inhibitors, members of the Bcl-2 family of pro- and anti-apoptotic proteins and adaptors of the Ced-4/APAF-1 type. Mammals, by comparison with Caenorhabditis and Drosophila, exhibit highly complex extrinsic and intrinsic pathways for apoptosis induction. However, recent analyses of whole genome sequences from cnidarians (e.g. Hydra) suggest that the caspase and Bcl-2 families were already highly complex in cnidarians and that Caenorhabditis and Drosophila lost many of the genes involved in apoptosis.

Interactions and regulation (reference wiring, genes placed by orthology):
- Key: -> activation, -| inhibition, => induced expression, =| repressed expression, --- binding, -+- dissociation, ..> indirect effect, -/- lost interaction, ... state change.
- Fadd -> 119606412 [CASP8]/119614517 [CASP8]/119614518 [CASP8]
- 119606412 [CASP8]/119614517 [CASP8]/119614518 [CASP8] -> Drice group (Drice, 119610344 [CASP7], 119615712 [CASP7], 119615713 [CASP7])
- HtrA2 -| Diap2/Det
- Diap2/Det -| Drice group
- Septin4 -| Diap2/Det
- Cyt-c-p/119607731 [CYC] -> Dark
- wgn -> bsk/119614071 [JNK]/119614072 [JNK] (indirect effect)
- bsk/119614071 [JNK]/119614072 [JNK] -> Dark (indirect effect)
- Dark -> 119602825 [DRONC]/119610384 [DRONC]/119615857 [DRONC]
- 119602825 [DRONC]/119610384 [DRONC]/119615857 [DRONC] -> Drice group; 119611090 [DCP1]
- Debcl -| Buffy
- Buffy -| Dark (indirect effect)
- grim -| Diap1/119608055 [BIRC7_8]
- Diap1/119608055 [BIRC7_8] -| Drice group; 119611090 [DCP1]
- Diap1/119608055 [BIRC7_8] -| 119602825 [DRONC]/119610384 [DRONC]/119615857 [DRONC] (ubiquitination)
- 119606361 [RPR] -| Diap1/119608055 [BIRC7_8]
- hid -| Diap1/119608055 [BIRC7_8]

Genes:
- Fadd (119609458): fas-associated death domain protein [K02373]
- 119606412: LOW QUALITY PROTEIN: caspase-8-like [K04398; EC 3.4.22.61]
- 119614517: caspase-8-like [K04398; EC 3.4.22.61]
- 119614518: caspase-8-like [K04398; EC 3.4.22.61]
- Drice (119605468): caspase [K04397; EC 3.4.22.60]
- 119610344: caspase-7-like [K04397; EC 3.4.22.60]
- 119615712: caspase-3-like [K04397; EC 3.4.22.60]
- 119615713: caspase-3-like [K04397; EC 3.4.22.60]
- Cyt-c-p (119607601): cytochrome c [K08738]
- 119607731: cytochrome c-like [K08738]
- Dark (119610488): uncharacterized protein LOC119610488 [K02084]
- HtrA2 (119601498): LOW QUALITY PROTEIN: serine protease HTRA2, mitochondrial [K08669; EC 3.4.21.108]
- Septin4 (119603709): septin-2 isoform X1 [K16943]
- Diap2 (119609773): death-associated inhibitor of apoptosis 2 [K16060]
- Det (119610789): baculoviral IAP repeat-containing protein 5 [K08731]
- wgn (119602235): tumor necrosis factor receptor superfamily member wengen [K16679]
- bsk (119613959): stress-activated protein kinase JNK [K04440; EC 2.7.11.24]
- 119614071: stress-activated protein kinase JNK-like [K04440; EC 2.7.11.24]
- 119614072: stress-activated protein kinase JNK-like [K04440; EC 2.7.11.24]
- 119602825: LOW QUALITY PROTEIN: caspase Dronc-like [K20009; EC 3.4.22.-]
- 119610384: caspase Dronc-like isoform X1 [K20009; EC 3.4.22.-]
- 119615857: caspase Dronc-like [K20009; EC 3.4.22.-]
- 119611090: caspase-1-like isoform X1 [K20008; EC 3.4.22.-]
- Debcl (119606211): LOW QUALITY PROTEIN: bcl-2-related ovarian killer protein homolog B [K02561]
- Buffy (119606208): LOW QUALITY PROTEIN: bcl-2-related ovarian killer protein [K20017]
- grim (119606434): cell death protein Grim [K20018]
- 119606361: cell death protein rpr [K20014]
- hid (119606348): cell death protein hid [K20016]
- Diap1 (119608053): death-associated inhibitor of apoptosis 1 [K16061]
- 119608055: death-associated inhibitor of apoptosis 1-like [K16061]
- Atg6 (119610725): beclin-1-like protein [K08334]
- Bruce (119615971): baculoviral IAP repeat-containing protein 6 isoform X1 [K10586; EC 2.3.2.23]

Related pathways:
- Apoptosis - fly
